Thiamine diphosphate biosynthesis in Mycoplasmopsis meleagridis ATCC 25294

Class: Cofactor biosynthesis. Proteins placed by automatic annotation (unreviewed entries).

Member: tRNA uracil 4-sulfurtransferase (EC 2.8.1.4). Genes: thiI (MMELEA_02200, A0A0F5H180)
  [ThiI sulfur-carrier protein]-S-sulfanyl-L-cysteine + a uridine in tRNA + 2 reduced [2Fe-2S]-[ferredoxin] + ATP + H(+) = [ThiI sulfur-carrier protein]-L-cysteine + a 4-thiouridine in tRNA + 2 oxidized [2Fe-2S]-[ferredoxin] + AMP + diphosphate [RHEA:24176]
  [ThiS sulfur-carrier protein]-C-terminal Gly-Gly-AMP + S-sulfanyl-L-cysteinyl-[cysteine desulfurase] + AH2 = [ThiS sulfur-carrier protein]-C-terminal-Gly-aminoethanethioate + L-cysteinyl-[cysteine desulfurase] + A + AMP + 2 H(+) [RHEA:43340]
